Processing of Capped Intron-Containing Pre-mRNA

Organism: Drosophila melanogaster
Source: Reactome R-DME-72203

Inferred computationally, by protein orthology, from the curated human pathway; names of forms and residue numbers follow that pathway's proteins.

Part of: Metabolism of RNA
Child pathways:
- mRNA 3'-end processing
- Transport of Mature Transcript to Cytoplasm
- mRNA Splicing

Steps (the source gives no order; links and order are inferred where one step's product is used by another):

1. Internal Methylation of mRNA
Inputs: capped pre-mRNA:CBC:RNA Pol II (phosphorylated) complex
Outputs: capped, methylated pre-mRNA:CBC Complex
Takes place in: nucleoplasm
Catalyst: mRNA (N6-adenosine)-methyltransferase, mRNA m(6)A methyltransferase activity (EC 2.1.1.348)
Where:
  capped pre-mRNA:CBC:RNA Pol II (phosphorylated) complex = complex of RNA Polymerase II (phosphorylated):TFIIF:capped pre-mRNA, Cap Binding Complex (CBC)
  RNA Polymerase II (phosphorylated):TFIIF:capped pre-mRNA = complex of capped pre-mRNA, RNA polymerase II (phosphorylated):TFIIF complex
  RNA polymerase II (phosphorylated):TFIIF complex = complex of RNA Polymerase II holoenzyme complex (phosphorylated), TFIIF
  RNA Polymerase II holoenzyme complex (phosphorylated) = complex of p-S5(CTD)-POLR2A (Polr2A), POLR2G, POLR2J, POLR2B, POLR2K, POLR2E, POLR2I, POLR2L, POLR2H, POLR2C, POLR2F, POLR2D
  p-S5(CTD)-POLR2A (Polr2A): with O-phospho-L-serine at 1843, O-phospho-L-serine at 1850, O-phospho-L-serine at 1857, O-phospho-L-serine at 1864, O-phospho-L-serine at 1871, O-phospho-L-serine at 1878, O-phospho-L-serine at 1892, O-phospho-L-serine at 1899, O-phospho-L-serine at 1906, O-phospho-L-serine at 1913, O-phospho-L-serine at 1920, O-phospho-L-serine at 1927, O-phospho-L-serine at 1934
  TFIIF = complex of TfIIFalpha, TfIIFbeta
  Cap Binding Complex (CBC) = complex of Cbp80, NCBP2 (Cbp20)
  capped, methylated pre-mRNA:CBC Complex = complex of Ghost homologue of pre-mRNA, capped and methylated, RNA Polymerase II holoenzyme complex (hyperphosphorylated):TFIIF complex, Cap Binding Complex (CBC)
  RNA Polymerase II holoenzyme complex (hyperphosphorylated):TFIIF complex = complex of TFIIF, RNA Polymerase II holoenzyme complex (hyperphosphorylated)
  RNA Polymerase II holoenzyme complex (hyperphosphorylated) = complex of p-S2,S5(CTD)-POLR2A (Polr2A), POLR2G, POLR2J, POLR2B, POLR2E, POLR2K, POLR2I, POLR2L, POLR2H, POLR2F, POLR2C, POLR2D
  p-S2,S5(CTD)-POLR2A (Polr2A): with O-phospho-L-serine at 1843, O-phospho-L-serine at 1847, O-phospho-L-serine at 1850, O-phospho-L-serine at 1857, O-phospho-L-serine at 1861, O-phospho-L-serine at 1864, O-phospho-L-serine at 1868, O-phospho-L-serine at 1871, O-phospho-L-serine at 1875, O-phospho-L-serine at 1878, O-phospho-L-serine at 1882, O-phospho-L-serine at 1889, O-phospho-L-serine at 1892, O-phospho-L-serine at 1896, O-phospho-L-serine at 1899, O-phospho-L-serine at 1906, O-phospho-L-serine at 1910, O-phospho-L-serine at 1913, O-phospho-L-serine at 1917, O-phospho-L-serine at 1920, O-phospho-L-serine at 1924, O-phospho-L-serine at 1927, O-phospho-L-serine at 1931, O-phospho-L-serine at 1934
  mRNA (N6-adenosine)-methyltransferase = complex of METTL3, Mettl14, fl(2)d
References, PMID: 24407421, 9409616, 24981863, 24316715
Follows, from another pathway: Recognition and binding of the mRNA cap by the cap-binding complex (in mRNA Capping)
Next: step 2

2. Formation of pre-mRNPs
Inputs: capped, methylated pre-mRNA:CBC Complex + Alternative Splicing Factors
Outputs: capped, methylated pre-mRNP:CBC complex
Takes place in: nucleoplasm
Where:
  Alternative Splicing Factors = any of caz(1-526), mub, heph, tra2, nonshuttling SRSFs, shuttling SRSFs, nonshuttling HNRNPs, shuttling HNRNPs, yps, Homologues of RBM10
  nonshuttling SRSFs = any of Srp54, SC35(2-221), SF2(1-221), SRSF12 (CG14230), Homologues of SRSF8
  Homologues of SRSF8 = any of SC35(2-282), maca
  shuttling SRSFs = any of SF2(2-248), SRSF10 (CG14230), Rbp1(1-164), Homologues of SRSF7
  Homologues of SRSF7 = any of Rbp1-like, Rbp1(1-238), Rsf1, x16
  nonshuttling HNRNPs = any of HNRNPC (CG42458), HNRNPU (CG30122)
  shuttling HNRNPs = any of sqd, glo, HnRNP-K, sm, Syp
  Homologues of RBM10 = any of RBM10 (CG4896), RBM10 (CG4887)
  capped, methylated pre-mRNP:CBC complex = complex of capped, methylated pre-mRNA:CBC Complex, Alternative Splicing Factors
References, PMID: 8352591

Genes (sub-pathways included) (233): A8QI94, Acn, Aladin, Ars2, BCAS2, Bin1, Brr2, Bx42, CG10324, CG10333, CG10375, CG10466, CG10907, CG11777, CG11839, CG11964, CG12259, CG12343, CG12818, CG13625, CG14230, CG14641, CG15432, CG15525, CG15747, CG16865, CG17168, CG17249, CG18787, CG2685, CG30122, CG31368, CG31550, CG31922, CG3225, CG3294, CG3436, CG3511, CG4119, CG42458, CG42724, CG44249, CG4849, CG4887, CG4896, CG5543, CG5808, CG5986, CG6015, CG6066, CG6418, CG7483, CG7747, CG7974, CG8149, CG8435, CG8441, CG8833, CG9346, CG9667, Caper, Cbp20, Cbp80, Cdc5, Clp, Cpsf100, Cpsf160, Cpsf5, Cpsf6, Cpsf73, CstF50, CstF64, Cwc25, Cypl, Dhx15, Dim1, Fip1, Gle1, Gp210, Hel25E, HnRNP-K, Hpr1, Mettl14, Mettl3, Mfap1, Mgtor, Moca-cyp, Mtr4, Ndc1, NiPp1, Nup107, Nup133, Nup153, Nup154, Nup160, Nup188, Nup205, Nup214, Nup35, Nup358, Nup37, Nup43, Nup44A, Nup50, Nup54, Nup58, Nup62, Nup75, Nup93-2, Nup98-96, Nxf3, Nxt1, Pabp2, Pcf11, Phf5a, Pnn, Polr2A, Polr2B, Polr2C, Polr2D, Polr2E, Polr2F, Polr2G, Polr2H, Polr2I, Polr2J, Polr2K, Polr2L, Pp1-13C, Pp1-87B, Pp1-Y2, Pp1alpha-96A, PpD5, PpD6, PpN58A, PpY-55A, Prp16, Prp18, Prp19, Prp40, Prp5, Prp6, Prp8, Rae1, Rbp1, Rbp1-like, Ref1, RnpS1, RpL40, RpS27A, Rsf1, SC35, SF2, SNRPG, Sec13, Sf3a1, Sf3a2, Sf3b1, Sf3b2, Sf3b3, Sf3b5, Slbp, Slu7, SmB, SmD1, SmD2, SmD3, SmE, SmF, Spf30, Spf45, Spx, Srp54, Srrm1, Sym, Syp, Tango4, TfIIFalpha, TfIIFbeta, U2A, U2af38, U2af50, Ubi-p5E, Ubi-p63E, Upf3, Wdr33, abs, barc, btz, c12.1, cactin, caz, cbc, crn, cyp33, eIF4E1, fand, fl(2)d, flw, glo, heph, hfp, hrg, l(1)10Bb, l(2)37Cb, maca, mago, mbo, mdlc, mle, mub, ncm, noi, nxf2, pea, sbr, scaf6, sm, snRNP-U1-70K, snRNP-U1-C, snama, snf, sqd, su(f), tex, tho2, thoc5, thoc6, thoc7, tra2, tsu, x16, yps